Target: Agpat1
Organism: Mus musculus (translated from human by orthology)
Evidence: text mining, prediction, high-throughput screens or automatic expansion of pathway diagrams; not curated as such by hand
Identifier: A0A0R4J263

Text-mined or predicted regulation:
1. Transcription factors without a cited paper, each regulates transcription of Agpat1: Cebpa, Ctcf, Esr1, Ets1, Hnf4a, Stat1 [PAZAR, DoRothEA confidence D]; Cebpz, Foxk2, Rfx5, Sp4 [ReMap, DoRothEA confidence D]; Fos [ENCODE-proximal, PAZAR, DoRothEA confidence D]; Irf3, Sp2 [ENCODE-proximal, ReMap, DoRothEA confidence D]; Maff, Mafk, Nfya, Nfyb, Sp1 [ENCODE-proximal]